Organism: Populus trichocarpa
Source: MapMan bin assignment (PLAZA 5.0)

Phytosiderophore biosynthesis (4):
- LOC112327508 (nicotianamine synthase)
- Potri.010G143133
- LOC18098035 (nicotianamine synthase)
- Potri.010G143100

Ferric cation-chelator transporter (12):
- LOC18097528 (probable metal-nicotianamine transporter YSL5)
- LOC18106432 (probable metal-nicotianamine transporter YSL7)
- LOC7464319 (metal-nicotianamine transporter YSL3)
- LOC7467032 (metal-nicotianamine transporter YSL1)
- LOC7477824 (metal-nicotianamine transporter YSL1)
- LOC7492083 (probable metal-nicotianamine transporter YSL7)
- LOC7494364 (probable metal-nicotianamine transporter YSL7)
- LOC7495797 (probable metal-nicotianamine transporter YSL6)
- Potri.012G024700
- Potri.017G150500
- Potri.017G151600
- Potri.017G151800

Coumarin biosynthesis (3):
- LOC112326160 (feruloyl CoA ortho-hydroxylase F6H1-3)
- LOC7480442 (scopoletin 8-hydroxylase)
- LOC7483255 (feruloyl CoA ortho-hydroxylase F6H1-3)

MapMan bin: Nutrient uptake > metal homeostasis > iron > chelation-based strategy uptake
Identifier: 25.4.2.2
Parent bin: Nutrient uptake > metal homeostasis > iron
Child terms with annotated genes: Nutrient uptake > metal homeostasis > iron > chelation-based strategy uptake > phytosiderophore biosynthesis (4); Nutrient uptake > metal homeostasis > iron > chelation-based strategy uptake > ferric cation-chelator transporter (YSL) (12); Nutrient uptake > metal homeostasis > iron > chelation-based strategy uptake > iron-mobilizing coumarin biosynthesis (3)
